Fatty Acid Metabolism in Nitrospiraceae bacterium
Subsystem of Nitrospiraceae bacterium isolate NOB01 (Dengtongchu/Genome-metabolic-model), a genome-scale metabolic model of Nitrospiraceae bacterium. It holds 77 reactions and 1 gene.
The model file names no subsystems; reactions are grouped by the subsystem or pathway that their identifiers have in BiGG, VMH, KEGG or MetaCyc, so a group may be only a fragment of its pathway.

reaction | equation | compartment | EC | gene rule | PMID
ACOAD26f: Acyl CoA dehydrogenase  acyl CoA dehydrogenase  oleicyl CoA   C181d9 | FAD + Octadecenoyl-CoA (n-C18:1CoA) <-> FADH2 + Trans cis octadeca 2 9 dienoyl CoA | cytosol | - | - | -
ECOAH29: 3 hydroxyacyl CoA dehydratase  3 hydroxy  9Z  octadecenyl CoA | S 3 hydroxy 9Z octadecenyl CoA <-> H2O + Trans cis octadeca 2 9 dienoyl CoA | cytosol | - | - | -
ECOAH25: 3 hydroxyacyl CoA dehydratase  3 hydroxy  11Z  octadecenyl CoA | 3 hydroxy 11Z octadecenyl CoA <-> H2O + Trans cis octadeca 2 11 dienoyl CoA | cytosol | - | - | -
ACOAD22f: Acyl CoA dehydrogenase  vaccenyl CoA | FAD + Vaccenyl coenzyme A <-> FADH2 + Trans cis octadeca 2 11 dienoyl CoA | cytosol | - | - | -
ECOAH26: 3 hydroxyacyl CoA dehydratase  3 hydroxy  9Z  hexadecenyl CoA | S 3 hydroxy 9Z hexadecenyl CoA <-> H2O + (E)-hexadec-2-enoyl-CoA | cytosol | - | - | -
ACOAD23f: Acyl CoA dehydrogenase  cis hexadec 9 enoyl CoA | FAD + Hexadecenoyl-CoA (n-C16:1CoA) <-> FADH2 + (E)-hexadec-2-enoyl-CoA | cytosol | - | - | -
ECOAH28: 3 hydroxyacyl CoA dehydratase  3 hydroxy  5Z  dodedecenyl CoA | S 3 hydroxy 5Z dodedecenyl CoA <-> Trans cis dodedeca 2 5 dienoyl CoA + H2O | cytosol | - | - | -
ACOAD25f: Acyl CoA dehydrogenase  cis dodedec 5 enoyl CoA  C121d5 | Cis dodedec 5 enoyl CoA + FAD + H+ <-> Trans cis dodedeca 2 5 dienoyl CoA + FADH2 | cytosol | - | - | -
ECOAH30: 3 hydroxyacyl CoA dehydratase  3 hydroxy  7Z  hexadecenyl CoA | S 3 hydroxy 7Z hexadecenyl CoA <-> H2O + Trans cis hexadeca 2 7 dienoyl CoA | cytosol | - | - | -
ACOAD27f: Acyl CoA dehydrogenase  cis hexadec 7 enoyl CoA | FAD + Cis hexadec 7 enoyl CoA <-> FADH2 + Trans cis hexadeca 2 7 dienoyl CoA | cytosol | - | - | -
ECOAH31: 3 hydroxyacyl CoA dehydratase  3 hydroxy  5Z  tetradecenyl CoA | 3-hydroxy-(5Z)-dodecenoyl-CoA <-> H2O + Trans cis tetradeca 2 5 dienoyl CoA | cytosol | - | - | -
ACOAD28f: Acyl CoA dehydrogenase  cis tetradec 5 enoyl CoA | FAD + Cis tetradec 5 enoyl CoATetradecenoyl CoA n C141d5CoA <-> FADH2 + Trans cis tetradeca 2 5 dienoyl CoA | cytosol | - | - | -
ECOAH32: 3 hydroxyacyl CoA dehydratase  3 hydroxy  6Z  octadecenyl CoA | S 3 hydroxy 6Z octadecenyl CoA <-> H2O + Trans cis octadeca 2 6 dienoyl CoA | cytosol | - | - | -
ACOAD29f: Acyl CoA dehydrogenase  petroselenyl CoA | FAD + Petroselenic coenzyme A + 2 H+ <-> FADH2 + Trans cis octadeca 2 6 dienoyl CoA | cytosol | - | - | -
ECOAH33: 3 hydroxyacyl CoA dehydratase  3 hydroxy  4Z  hexadecenyl CoA | S 3 hydroxy 4Z hexadecenyl CoA <-> H2O + Trans cis hexadeca 2 4 dienoyl CoA | cytosol | - | - | -
ACOAD30f: Acyl CoA dehydrogenase  cis hexadec 4 enoyl CoA | FAD + Cis hexadec 4 enoyl CoA + H+ <-> FADH2 + Trans cis hexadeca 2 4 dienoyl CoA | cytosol | - | - | -
ECOAH34: 3 hydroxyacyl CoA dehydratase  3 hydroxy  9Z 12Z  octadec dienyl CoA | S 3 hydroxy 9Z 12Z octadecedienyl CoA <-> H2O + Trans cis cis octadeca 2 9 12 trienoyl CoA | cytosol | - | - | -
ACOAD31f: Acyl CoA dehydrogenase  linoleic coenzyme A | FAD + Linoleic coenzyme A <-> FADH2 + Trans cis cis octadeca 2 9 12 trienoyl CoA + 2 H+ | cytosol | - | - | -
ECOAH35: 3 hydroxyacyl CoA dehydratase  3 hydroxy  7Z 10Z  hexadec dienyl CoA | 3-hydroxy-(7Z,10Z)-hexadecadienoyl-CoA <-> H2O + Trans cis cis hexadeca 2 7 10 trienoyl CoA | cytosol | - | - | -
ACOAD32f: Acyl CoA dehydrogenase  cis cis hexadec 7 10 dienoyl CoA | FAD + Cis cis hexadec 7 10 dienoyl CoA <-> FADH2 + Trans cis cis hexadeca 2 7 10 trienoyl CoA | cytosol | - | - | -
ECOAH36: 3 hydroxyacyl CoA dehydratase  3 hydroxy  5Z 8Z  tetradec dienyl CoA | S 3 hydroxy 5Z 8Z tetradecedienyl CoA <-> H2O + Trans cis cis tetradec 2 5 8 trienoyl CoA | cytosol | - | - | -
ACOAD33f: Acyl CoA dehydrogenase  cis cis tetradec 5 8 dienoyl CoA | FAD + Cis cis tetradec 5 8 dienoyl CoA <-> FADH2 + Trans cis cis tetradec 2 5 8 trienoyl CoA | cytosol | - | - | -
ECOAH37: 3 hydroxyacyl CoA dehydratase  3 hydroxy  6Z  dodedecenyl CoA | S 3 hydroxy 6Z dodedecenyl CoA <-> Trans cis dodedec 2 6 dienoyl CoA + H2O | cytosol | - | - | -
FACOAL181d11tpp: Fatty acid CoA ligase  octadecenoate transport via vectoral Co A coupling | ATP [cytosol] + CoA [cytosol] + H+ [periplasm] + Vaccenic acid [periplasm] -> AMP [cytosol] + H+ [cytosol] + Diphosphate [cytosol] + Vaccenyl coenzyme A [cytosol] | several | - | - | -
FACOAL181d6t2pp: Fatty acid CoA ligase  petroselenic acid transport via vectoral Co A coupling | ATP [cytosol] + CoA [cytosol] + H+ [periplasm] + Petroselaidic acid [periplasm] -> AMP [cytosol] + H+ [cytosol] + Diphosphate [cytosol] + Petroselenic coenzyme A [cytosol] | several | - | - | -
FACOAL182t2pp: Fatty acid CoA ligase  linoleic acid transport via vectoral Co A coupling | ATP [cytosol] + CoA [cytosol] + H+ [periplasm] + Linoleic acid (all cis C18:2) n-6 [periplasm] -> AMP [cytosol] + H+ [cytosol] + Linoleic coenzyme A [cytosol] + Diphosphate [cytosol] | several | - | - | -
FACOAL90t2pp: Fatty acid  CoA ligase  nonanoic acid transport via vectoral Co A coupling | ATP [cytosol] + CoA [cytosol] + H+ [periplasm] + Nonanoate [periplasm] -> AMP [cytosol] + H+ [cytosol] + Nonanoyl CoA [cytosol] + Diphosphate [cytosol] | several | - | - | -
ACOAD11f: Acyl CoA dehydrogenase  nonanoyl CoA | FAD + Nonanoyl CoA <-> FADH2 + Nona 2 enoyl CoA + 2 H+ | cytosol | - | - | -
ECOAH15: 3 hydroxyacyl CoA dehydratase  3 hydroxynonanoyl CoA | H2O + Nona 2 enoyl CoA <-> 3 Hydroxynonanoyl CoA | cytosol | - | - | -
HACD11i: 3 hydroxyacyl CoA dehydrogenase  3 oxononaryl CoA | 3 Hydroxynonanoyl CoA + NAD+ -> 3 Oxononanoyl CoA + H+ + NADH | cytosol | - | - | -
KAT11: Acetyl CoA C acyltransferase  3 oxononaryl CoA | 3 Oxononanoyl CoA + CoA -> Acetyl-CoA + Heptanoyl-COA | cytosol | - | MEX5216156_1 | -
ACOAD10f: Acyl CoA dehydrogenase  heptanoyl CoA | FAD + Heptanoyl-COA + 2 H+ <-> FADH2 + Hep 2 enoyl CoA | cytosol | - | - | -
ECOAH14: 3 hydroxyacyl CoA dehydratase  3 hydroxyheptanoyl CoA | H2O + Hep 2 enoyl CoA <-> 3 Hydroxyheptanoyl CoA | cytosol | - | - | -
HACD10i: 3 hydroxyacyl CoA dehydrogenase   3 oxoheptaryl CoA | 3 Hydroxyheptanoyl CoA + NAD+ -> 3 oxoheptanoyl CoA + H+ + NADH | cytosol | - | - | -
KAT10: Acetyl CoA C acyltransferase  3 oxoheptaryl CoA | 3 oxoheptanoyl CoA + CoA -> Acetyl-CoA + Pentanoyl-CoA | cytosol | - | MEX5216156_1 | -
FACOALT60t2pp: Fatty acid  CoA ligase  6 acetylthiohexanoate transport via vectoral Co A coupling | 6 acetylthiohexanoic acid [periplasm] + ATP [cytosol] + CoA [cytosol] + H+ [periplasm] -> 6 Acetylthiohexanoyl CoA [cytosol] + AMP [cytosol] + H+ [cytosol] + Diphosphate [cytosol] | several | - | - | -
ACOAD20f: Acyl CoA dehydrogenase  6 acetylthiohexanoyl CoA | 6 Acetylthiohexanoyl CoA + FAD + 2 H+ <-> 6 acetylthiohex 2 enoyl CoA + FADH2 | cytosol | - | - | -
ECOAH23: 3 hydroxyacyl CoA dehydratase  3 hydroxy 6 acetylthiohexanoyl CoA | 6 acetylthiohex 2 enoyl CoA + H2O <-> 3 Hydroxy 6 acetylthiohexanoyl CoA | cytosol | - | - | -
HACD19i: 3 hydroxyacyl CoA dehydrogenase  3 oxo 6acetylthiohexanoyl CoA | 3 Hydroxy 6 acetylthiohexanoyl CoA + NAD+ -> 3 Oxo 6 acetylthiohexanoyl CoA + H+ + NADH | cytosol | - | - | -
KAT19: Acetyl CoA C acyltransferase  3 oxo 6 acetylthiohexanoyl CoA | 3 Oxo 6 acetylthiohexanoyl CoA + CoA -> 4 Acetylthiobutanoyl CoA + Acetyl-CoA | cytosol | - | MEX5216156_1 | -
ACOAD21f: Acyl CoA dehydrogenase  4 acetylthiobutanoyl CoA | 4 Acetylthiobutanoyl CoA + FAD + 2 H+ <-> 4 acetylthiobut 2 enoyl CoA + FADH2 | cytosol | - | - | -
FAO10 | ATP + 9 CoA + 7 FAD + 8 H2O + 8 NAD+ + Octadecenoate (n-C18:1) -> 9 Acetyl-CoA + AMP + 7 FADH2 + 8 H+ + 8 NADH + Diphosphate | cytosol | - | - | -
FAO3: Fatty acid oxidation (octadecanoate) | ATP + 9 CoA + 8 FAD + 8 H2O + 8 NAD+ + Octadecanoate (n-C18:0) -> 9 Acetyl-CoA + AMP + 8 FADH2 + 8 H+ + 8 NADH + Diphosphate | cytosol | - | - | -
FAS140: Fatty acid synthase  n C140 | Dodecanoate (n-C12:0) + 3 H+ + Malonyl CoA + 2 NADPH -> CO2 + CoA + H2O + 2 NADP+ + Tetradecanoate (n-C14:0) | cytosol | 2.3.1.85 | - | -
FAO1: Fatty acid oxidation (tetradecanoate) | ATP + 7 CoA + 6 FAD + 6 H2O + 6 NAD+ + Tetradecanoate (n-C14:0) -> 7 Acetyl-CoA + AMP + 6 FADH2 + 6 H+ + 6 NADH + Diphosphate | cytosol | - | - | -
HACD20i: 3 hydroxyacyl CoA dehydrogenase  3 oxo  11Z  octadecenyl CoA | 3 hydroxy 11Z octadecenyl CoA + NAD+ -> 3 oxo 11Z octadecenyl CoA + H+ + NADH | cytosol | - | - | -
KAT20: Acetyl CoA C acyltransferase  cis hexadec 9 enoyl CoA | 3 oxo 11Z octadecenyl CoA + CoA -> Acetyl-CoA + Hexadecenoyl-CoA (n-C16:1CoA) | cytosol | - | MEX5216156_1 | -
HACD21i: 3 hydroxyacyl CoA dehydrogenase  3 oxo  9Z  hexadecenyl CoA | S 3 hydroxy 9Z hexadecenyl CoA + NAD+ -> 3 oxo 9Z hexadecenyl CoA + H+ + NADH | cytosol | - | - | -
KAT21: Acetyl CoA C acyltransferase  cis tetradec 7 enoyl CoA | 3 oxo 9Z hexadecenyl CoA + CoA -> Acetyl-CoA + Tetradecenoyl-CoA (n-C14:1CoA) | cytosol | - | MEX5216156_1 | -
ACOAD24f: Acyl CoA dehydrogenase  cis tetradec 7 enoyl CoA | FAD + Tetradecenoyl-CoA (n-C14:1CoA) <-> FADH2 + Trans cis tetradeca 2 7 dienoyl CoA | cytosol | - | - | -
HACD23i: 3 hydroxyacyl CoA dehydrogenase  3 oxo  5Z  dodedecenyl CoA | S 3 hydroxy 5Z dodedecenyl CoA + NAD+ -> 3 oxo 5Z dodedecenyl CoA + H+ + NADH | cytosol | - | - | -
KAT23: Acetyl CoA C acyltransferase  cis dec 3 enoyl CoA  C101d3 | 3 oxo 5Z dodedecenyl CoA + CoA -> Acetyl-CoA + 1-decanoyl-CoA | cytosol | - | MEX5216156_1 | -
23CTI1: Decenyl coa cis trans isomerization  cis dec 3 enoyl CoA | 1-decanoyl-CoA -> Trans-Dec-2-enoyl-CoA + H+ | cytosol | - | - | -
HACD24i: 3 hydroxyacyl CoA dehydrogenase  3 oxo  9Z  octadecenyl CoA | S 3 hydroxy 9Z octadecenyl CoA + NAD+ -> 3 oxo 9Z octadecenyl CoA + H+ + NADH | cytosol | - | - | -
KAT24: Acetyl CoA C acyltransferase  cis hexadec 7 enoyl CoA | 3 oxo 9Z octadecenyl CoA + CoA -> Acetyl-CoA + Cis hexadec 7 enoyl CoA | cytosol | - | MEX5216156_1 | -
HACD25i: 3 hydroxyacyl CoA dehydrogenase  3 oxo  7Z  hexadecenyl CoA | S 3 hydroxy 7Z hexadecenyl CoA + NAD+ -> 3 oxo 7Z hexadecenyl CoA + H+ + NADH | cytosol | - | - | -
KAT25: Acetyl CoA C acyltransferase  cis tetradec 5 enoyl CoA | 3 oxo 7Z hexadecenyl CoA + CoA -> Acetyl-CoA + Cis tetradec 5 enoyl CoATetradecenoyl CoA n C141d5CoA | cytosol | - | MEX5216156_1 | -
HACD26i: 3 hydroxyacyl CoA dehydrogenase  3 oxo  5Z  tetradecenyl CoA | 3-hydroxy-(5Z)-dodecenoyl-CoA + NAD+ -> 3 oxo 5Z tetradecenyl CoA + H+ + NADH | cytosol | - | - | -
KAT26: Acetyl CoA C acyltransferase  cis dodedec 3 enoyl CoA  C121d3 | 3 oxo 5Z tetradecenyl CoA + CoA -> Acetyl-CoA + Cis dodedec 3 enoyl CoAdodedecenoyl CoA n C121d3CoA | cytosol | - | MEX5216156_1 | -
23CTI2: Dodecenyl coa cis trans isomerization  cis dodec 3 enoyl CoA | Cis dodedec 3 enoyl CoAdodedecenoyl CoA n C121d3CoA -> Trans-Dodec-2-enoyl-CoA | cytosol | - | - | -
HACD27i: 3 hydroxyacyl CoA dehydrogenase  3 oxo  6Z  octadecenyl CoA | S 3 hydroxy 6Z octadecenyl CoA + NAD+ -> 3 oxo 6Z octadecenyl CoA + H+ + NADH | cytosol | - | - | -
KAT27: Acetyl CoA C acyltransferase  cis hexadec 4 enoyl CoA | 3 oxo 6Z octadecenyl CoA + CoA -> Acetyl-CoA + Cis hexadec 4 enoyl CoA | cytosol | - | MEX5216156_1 | -
HACD28i: 3 hydroxyacyl CoA dehydrogenase  3 oxo  4Z  hexadecenyl CoA | S 3 hydroxy 4Z hexadecenyl CoA + NAD+ -> 3 oxo 4Z hexadecenyl CoA + H+ + NADH | cytosol | - | - | -
KAT28: Acetyl CoA C acyltransferase  cis tetradec 2 enoyl CoA | 3 oxo 4Z hexadecenyl CoA + CoA -> Acetyl-CoA + Cis tetradec 2 enoyl CoATetradecenoyl CoA n C141 2Z CoA | cytosol | - | MEX5216156_1 | -
CTI1: Cis trans enoyl CoA isomerase  cis tetradec 2 enoyl CoA | Cis tetradec 2 enoyl CoATetradecenoyl CoA n C141 2Z CoA <-> Trans-Tetradec-2-enoyl-CoA | cytosol | - | - | -
HACD29i: 3 hydroxyacyl CoA dehydrogenase  3 oxo  9Z 12Z  octadec dienyl CoA | S 3 hydroxy 9Z 12Z octadecedienyl CoA + NAD+ -> 3 oxo 9Z 12Z octadec dienyl CoA + H+ + NADH | cytosol | - | - | -
KAT29: Acetyl CoA C acyltransferase  cis cis hexadec 7 10 dienoyl CoA | 3 oxo 9Z 12Z octadec dienyl CoA + CoA -> Acetyl-CoA + Cis cis hexadec 7 10 dienoyl CoA | cytosol | - | MEX5216156_1 | -
HACD30i: 3 hydroxyacyl CoA dehydrogenase  3 oxo  7Z 10Z  hexadec dienyl CoA | 3-hydroxy-(7Z,10Z)-hexadecadienoyl-CoA + NAD+ -> 3-oxo-(7Z,10Z)-hexadecadienoyl-CoA + H+ + NADH | cytosol | - | - | -
KAT30: Acetyl CoA C acyltransferase  cis cis tetradec 5 8 dienoyl CoA | 3-oxo-(7Z,10Z)-hexadecadienoyl-CoA + CoA -> Acetyl-CoA + Cis cis tetradec 5 8 dienoyl CoA | cytosol | - | MEX5216156_1 | -
HACD31i: 3 hydroxyacyl CoA dehydrogenase  3 oxo  5Z 8Z  tetradec dienyl CoA | S 3 hydroxy 5Z 8Z tetradecedienyl CoA + NAD+ -> 3 oxo 5Z 8Z tetradec dienyl CoA + H+ + NADH | cytosol | - | - | -
KAT31: Acetyl CoA C acyltransferase  cis cis dodedec 3 6 dienoyl CoA | 3 oxo 5Z 8Z tetradec dienyl CoA + CoA -> Acetyl-CoA + Cis cis dodedec 3 6 dienoyl CoA | cytosol | - | MEX5216156_1 | -
23CTI3: Cis trans isomerization  cis trans isomerization  3Z 6Z dodec dienoyl CoA | Cis cis dodedec 3 6 dienoyl CoA -> Trans cis dodedec 2 6 dienoyl CoA | cytosol | - | - | -
HACD32i: 3 hydroxyacyl CoA dehydrogenase  3 oxo  6Z  dodedecenyl CoA | S 3 hydroxy 6Z dodedecenyl CoA + NAD+ -> 3 oxo 6Z dodedecenyl CoA + H+ + NADH | cytosol | - | - | -
KAT32: Acetyl CoA C acyltransferase  4 cis decenoyl CoA | 3 oxo 6Z dodedecenyl CoA + CoA -> Acetyl-CoA + 4 cis decenoyl CoA | cytosol | - | MEX5216156_1 | -
ACOAD34f: Acyl CoA dehydrogenase  4 cis decenoyl CoA | 4 cis decenoyl CoA + FAD + 2 H+ <-> 2 trans 4 cis decadienoyl CoA + FADH2 | cytosol | - | - | -
24DECOAR: 2 4 dienoyl CoA reductase | 2 trans 4 cis decadienoyl CoA + H+ + NADPH -> Trans-Dec-2-enoyl-CoA + NADP+ | cytosol | - | - | -
KAT22: Acetyl CoA C acyltransferase  cis dodedec 5 enoyl CoA  C121d5 | 3 oxo 7Z tetradecenyl CoA + CoA -> Acetyl-CoA + Cis dodedec 5 enoyl CoA | cytosol | - | MEX5216156_1 | -